MapMan bin: Photosynthesis > photophosphorylation > photosystem I > PS-I complex > component PsaN
Species: Manihot esculenta
Database: MapMan bin assignment (MapMan store resource 540)
Identifier: 1.1.4.2.14
Parent bin: Photosynthesis > photophosphorylation > photosystem I > PS-I complex

Genes assigned to this bin (1):
- LOC110627267 (photosystem I reaction center subunit N, chloroplastic)
